fzd2
Organism: Danio rerio

Ligands in cell-cell communication lists:
- wnt5a: listed by CellChatDB, ConnectomeDB2025; ncWNT signalling; secreted signaling; KEGG: mmu04310; inferred from the human pair; PMID 19910923, 25605717, 9389482
- wnt5b (Protein Wnt-5b): listed by CellChatDB, ConnectomeDB2025; ncWNT signalling; secreted signaling; KEGG: mmu04310; inferred from the human pair; PMID 25605717, 27036869
- sfrp1a: listed by ConnectomeDB2025; inferred from the human pair; PMID 16172602
- wnt1 (Protein Wnt-1): listed by ConnectomeDB2025; inferred from the human pair; PMID 28733458
- wnt11 (Protein Wnt-11): listed by CellChatDB; ncWNT signalling; secreted signaling; KEGG: mmu04310
- wnt11f2: listed by ConnectomeDB2025; inferred from the human pair; PMID 29717114
- wnt2 (Protein Wnt-2): listed by ConnectomeDB2025; inferred from the human pair; PMID 32766155
- wnt3: listed by ConnectomeDB2025; inferred from the human pair; PMID 28733458
- wnt3a: listed by ConnectomeDB2025; inferred from the human pair; PMID 19910923, 25605717, 28733458
- wnt4: listed by ConnectomeDB2025; inferred from the human pair; PMID 25605717, 31216173
- wnt7ba: listed by ConnectomeDB2025; inferred from the human pair; PMID 28733458